A KEGG organism pathway
Organism: Microlunatus sp. Gsoil 973 (Prokaryotes > Bacteria > Actinomycetota > Microlunatus)
Genes are placed on KEGG's reference pathway by orthology. The organism may not use every step.

[Reactions]
* Acetyl-CoA => Malonyl-CoA. ATP + Acetyl-CoA + HCO3- <=> ADP + Orthophosphate + Malonyl-CoA (R00742, EC 6.4.1.2). Catalysed by acetyl-CoA/propionyl-CoA/long-chain acyl-CoA carboxylase, biotin carboxylase, biotin carboxyl carrier protein: GJV80_22855; acetyl-CoA/propionyl-CoA carboxylase carboxyl transferase subunit: GJV80_02455.
* Malonyl-CoA + Acyl-carrier protein => Malonyl-[acyl-carrier protein]. Malonyl-CoA + Acyl-carrier protein <=> CoA + Malonyl-[acyl-carrier protein] (R01626, EC 2.3.1.39). Catalysed by [acyl-carrier-protein] S-malonyltransferase: GJV80_02470, GJV80_14910.
* Long-chain trans-2-enoyl-[acyl-carrier protein] => Long-chain acyl-[acyl-carrier protein]. Long-chain acyl-[acyl-carrier protein] + NAD+ <=> Long-chain trans-2-enoyl-[acyl-carrier protein] + NADH + H+ (R13261, EC 1.3.1.118). Catalysed by meromycolic acid enoyl-[acyl-carrier protein] reductase: fabI (GJV80_03390).
* Very-long-chain trans-2-enoyl-[acyl-carrier protein] => Very-long-chain acyl-[acyl-carrier protein]. Very-long-chain acyl-[acyl-carrier protein] + NAD+ <=> Very-long-chain trans-2-enoyl-[acyl-carrier protein] + NADH + H+ (R13265, EC 1.3.1.118). Catalysed by meromycolic acid enoyl-[acyl-carrier protein] reductase: fabI.
* Ultra-long-chain mono-unsaturated trans-2-enoyl-[acyl-carrier protein] => Ultra-long-chain mono-unsaturated acyl-[acyl-carrier protein]. Ultra-long-chain mono-unsaturated acyl-[acyl-carrier protein] + NAD+ <=> Ultra-long-chain mono-unsaturated trans-2-enoyl-[acyl-carrier protein] + NADH + H+ (R13269, EC 1.3.1.118). Catalysed by meromycolic acid enoyl-[acyl-carrier protein] reductase: fabI.
* Ultra-long-chain di-unsaturated trans-2-enoyl-[acyl-carrier protein] => Ultra-long-chain di-unsaturated acyl-[acyl-carrier protein]. Ultra-long-chain di-unsaturated acyl-[acyl-carrier protein] + NAD+ <=> Ultra-long-chain di-unsaturated trans-2-enoyl-[acyl-carrier protein] + NADH + H+ (R13273, EC 1.3.1.118). Catalysed by meromycolic acid enoyl-[acyl-carrier protein] reductase: fabI.
* Very-long-chain acyl-CoA => Very-long-chain alpha-carboxyacyl-CoA. ATP + Very-long-chain acyl-CoA + HCO3- <=> ADP + Orthophosphate + Very-long-chain alpha-carboxyacyl-CoA (R13256, EC 6.4.1.-). Catalysed by acetyl-CoA/propionyl-CoA/long-chain acyl-CoA carboxylase, biotin carboxylase, biotin carboxyl carrier protein: GJV80_22855; propionyl-CoA/long-chain acyl-CoA carboxylase carboxyl transferase subunit: GJV80_22955.
* Apo-[acyl-carrier protein] => Acyl-carrier protein. CoA + Apo-[acyl-carrier protein] <=> Adenosine 3',5'-bisphosphate + Acyl-carrier protein (R01625, EC 2.7.8.7). Catalysed by holo-[acyl-carrier protein] synthase: GJV80_22380.

[Other genes on the map]
* GJV80_02465: acyl carrier protein [K02078]
* GJV80_14855: acyl carrier protein [K02078]

This pathway is Mycolic acid biosynthesis - Microlunatus sp. Gsoil 973.
KEGG pathway micg00074
Class: Metabolism > Lipid metabolism
